# Glutathione metabolism - Pseudomonas hefeiensis
KEGG pathway phef00480
Organism: Pseudomonas hefeiensis (Prokaryotes > Bacteria > other Gammaproteobacteria > Pseudomonas)
Projected from a reference pathway through KEGG orthologs, so not all of it need apply to this organism.
Class: Metabolism > Metabolism of other amino acids

Glutathione biosynthesis, glutamate => glutathione (module M00118, complete in this genome)
1) L-Glutamate => gamma-L-Glutamyl-L-cysteine. ATP + L-Glutamate + L-Cysteine <=> ADP + Orthophosphate + gamma-L-Glutamyl-L-cysteine (R00894, EC 6.3.2.2). Catalysed by glutamate---cysteine ligase: gshA (PSH57_01450); glutamate---cysteine ligase / carboxylate-amine ligase: PSH57_14485.
2) gamma-L-Glutamyl-L-cysteine => Glutathione. ATP + gamma-L-Glutamyl-L-cysteine + Glycine <=> ADP + Orthophosphate + Glutathione (R00497, EC 6.3.2.3). Catalysed by glutathione synthase: gshB (PSH57_27045).

Further reactions
* 5-Oxoproline => L-Glutamate. ATP + 5-Oxoproline + 2 H2O <=> ADP + Orthophosphate + L-Glutamate (R00251, EC 3.5.2.9). Catalysed by 5-oxoprolinase (ATP-hydrolysing) subunit A: PSH57_24985.
* NADPH + Glutathione disulfide => NADP+ + Glutathione. 2 Glutathione + NADP+ <=> Glutathione disulfide + NADPH + H+ (R00115, EC 1.8.1.7). Catalysed by glutathione reductase (NADPH): gorA (PSH57_16810).
* Glutathione => Glutathione disulfide. Hydrogen peroxide + 2 Glutathione <=> Glutathione disulfide + 2 H2O (R00274, EC 1.11.1.9). Catalysed by glutathione peroxidase: PSH57_04570, PSH57_07115, PSH57_20040.
* Glutathione => Cys-Gly + L-Glutamate. Glutathione + H2O <=> Cys-Gly + L-Glutamate (R00494, EC 3.4.19.13). Catalysed by gamma-glutamyltranspeptidase / glutathione hydrolase: PSH57_12010, ggt (PSH57_24175).
* Cys-Gly => Glycine + L-Cysteine. Cys-Gly + H2O <=> L-Cysteine + Glycine (R00899, EC 3.4.11.1, 3.4.11.2). Catalysed by leucyl aminopeptidase: PSH57_05380; aminopeptidase N: pepN (PSH57_13315).
* Glutathione + L-Amino acid => (5-L-Glutamyl)-L-amino acid + Cys-Gly. Glutathione + L-Amino acid <=> Cys-Gly + (5-L-Glutamyl)-L-amino acid (R01262, EC 2.3.2.2). Catalysed by gamma-glutamyltranspeptidase / glutathione hydrolase: PSH57_12010, ggt.
* RX + Glutathione => R-S-Glutathione. RX + Glutathione <=> Halide + R-S-Glutathione (R03522, EC 2.5.1.18). Catalysed by glutathione S-transferase: PSH57_05855, PSH57_07930, PSH57_08165, gstA (PSH57_12095), PSH57_13375, PSH57_21840, PSH57_27900, PSH57_28945.
* R-S-Glutathione => R-S-Cysteinylglycine + L-Glutamate. R-S-Glutathione + H2O <=> R-S-Cysteinylglycine + L-Glutamate (R03916, EC 2.3.2.2). Catalysed by gamma-glutamyltranspeptidase / glutathione hydrolase: PSH57_12010, ggt.
* R-S-Cysteinylglycine => S-Substituted L-cysteine + Glycine. R-S-Cysteinylglycine + H2O <=> S-Substituted L-cysteine + Glycine (R04951, EC 3.4.11.1, 3.4.11.2). Catalysed by leucyl aminopeptidase: PSH57_05380; aminopeptidase N: pepN.
* Glutathione <=> Cys-Gly + 5-Oxoproline (R11861, EC 4.3.2.7). Catalysed by glutathione-specific gamma-glutamylcyclotransferase: PSH57_27720.
* NADP+ => NADPH. Isocitrate + NADP+ <=> 2-Oxoglutarate + CO2 + NADPH + H+ (R00267, EC 1.1.1.42). Catalysed by isocitrate dehydrogenase: icd (PSH57_17645), PSH57_17650.
* NADP+ => NADPH. 6-Phospho-D-gluconate + NADP+ <=> D-Ribulose 5-phosphate + CO2 + NADPH + H+ (R01528, EC 1.1.1.44). Catalysed by 6-phosphogluconate dehydrogenase: gnd (PSH57_15100).
* NADP+ => NADPH. beta-D-Glucose 6-phosphate + NADP+ <=> D-Glucono-1,5-lactone 6-phosphate + NADPH + H+ (R02736, EC 1.1.1.363, 1.1.1.49). Catalysed by glucose-6-phosphate 1-dehydrogenase: zwf (PSH57_15095), zwf (PSH57_22325).
* L-Ornithine => Putrescine. L-Ornithine <=> Putrescine + CO2 (R00670, EC 4.1.1.17). Catalysed by ornithine decarboxylase: PSH57_04205.
* Putrescine => Spermidine. S-Adenosylmethioninamine + Putrescine <=> 5'-Methylthioadenosine + Spermidine (R01920, EC 2.5.1.16). Catalysed by spermidine synthase: speE (PSH57_20650).
* Cadaverine => Aminopropylcadaverine. S-Adenosylmethioninamine + Cadaverine <=> 5'-Methylthioadenosine + Aminopropylcadaverine (R08359, EC 2.5.1.16). Catalysed by spermidine synthase: speE.

Modules complete in this genome
* Glutathione biosynthesis, glutamate => glutathione (M00118)
